A KEGG organism pathway
Organism: Brachybacterium vulturis (Prokaryotes > Bacteria > Actinomycetota > Brachybacterium)
Projected from a reference pathway through KEGG orthologs, so not all of it need apply to this organism.

Reaction sequence 1:
Step 1: 5-Phospho-alpha-D-ribose 1-diphosphate <=> 1-(5-Phospho-D-ribosyl)-ATP. 1-(5-Phospho-D-ribosyl)-ATP + Diphosphate <=> ATP + 5-Phospho-alpha-D-ribose 1-diphosphate (R01071, EC 2.4.2.17). Catalysed by ATP phosphoribosyltransferase: CFK38_10910.
Step 2: 1-(5-Phospho-D-ribosyl)-ATP => Phosphoribosyl-AMP. 1-(5-Phospho-D-ribosyl)-ATP + H2O <=> Phosphoribosyl-AMP + Diphosphate (R04035, EC 3.6.1.31). Catalysed by phosphoribosyl-ATP pyrophosphohydrolase: CFK38_10905.
Step 3: Phosphoribosyl-AMP => 5-(5-Phospho-D-ribosylaminoformimino)-1-(5-phosphoribosyl)-imidazole-4-carboxamide. Phosphoribosyl-AMP + H2O <=> 5-(5-Phospho-D-ribosylaminoformimino)-1-(5-phosphoribosyl)-imidazole-4-carboxamide (R04037, EC 3.5.4.19). Catalysed by phosphoribosyl-AMP cyclohydrolase: CFK38_12135.
Step 4: 5-(5-Phospho-D-ribosylaminoformimino)-1-(5-phosphoribosyl)-imidazole-4-carboxamide <=> N-(5'-Phospho-D-1'-ribulosylformimino)-5-amino-1-(5''-phospho-D-ribosyl)-4-imidazolecarboxamide (R04640, EC 5.3.1.16). Catalysed by phosphoribosyl isomerase A: CFK38_07955.
Step 5: N-(5'-Phospho-D-1'-ribulosylformimino)-5-amino-1-(5''-phospho-D-ribosyl)-4-imidazolecarboxamide => D-erythro-1-(Imidazol-4-yl)glycerol 3-phosphate. N-(5'-Phospho-D-1'-ribulosylformimino)-5-amino-1-(5''-phospho-D-ribosyl)-4-imidazolecarboxamide + L-Glutamine <=> D-erythro-1-(Imidazol-4-yl)glycerol 3-phosphate + 1-(5'-Phosphoribosyl)-5-amino-4-imidazolecarboxamide + L-Glutamate (R04558, EC 4.3.2.10). Catalysed by imidazole glycerol-phosphate synthase subunit HisF: CFK38_12375; imidazole glycerol-phosphate synthase subunit HisH: CFK38_07945.
Step 6: D-erythro-1-(Imidazol-4-yl)glycerol 3-phosphate => 3-(Imidazol-4-yl)-2-oxopropyl phosphate. D-erythro-1-(Imidazol-4-yl)glycerol 3-phosphate <=> 3-(Imidazol-4-yl)-2-oxopropyl phosphate + H2O (R03457, EC 4.2.1.19). Catalysed by imidazoleglycerol-phosphate dehydratase: CFK38_07935.
Step 7: 3-(Imidazol-4-yl)-2-oxopropyl phosphate <=> L-Histidinol phosphate. L-Histidinol phosphate + 2-Oxoglutarate <=> 3-(Imidazol-4-yl)-2-oxopropyl phosphate + L-Glutamate (R03243, EC 2.6.1.9). Catalysed by histidinol-phosphate aminotransferase: CFK38_07930, CFK38_05785.
Step 8: L-Histidinol phosphate => L-Histidinol. L-Histidinol phosphate + H2O <=> L-Histidinol + Orthophosphate (R03013, EC 3.1.3.15). Catalysed by histidinol-phosphatase (PHP family): CFK38_01245; histidinol-phosphatase: CFK38_09170.
Step 9: L-Histidinol => L-Histidinal. L-Histidinol + NAD+ <=> L-Histidinal + NADH + H+ (R03012, EC 1.1.1.23). Catalysed by histidinol dehydrogenase: hisD (CFK38_07890).
Step 10: L-Histidinal => L-Histidine. L-Histidinal + H2O + NAD+ <=> L-Histidine + NADH + H+ (R01163, EC 1.1.1.23). Catalysed by histidinol dehydrogenase: hisD.

Reaction sequence 2 (genes listed for only part of it):
Step 1: L-Histidine => Urocanate. L-Histidine <=> Urocanate + Ammonia (R01168, EC 4.3.1.3). Catalysed by histidine ammonia-lyase: hutH (CFK38_03355).
Step 2: Urocanate => 4-Imidazolone-5-propanoate. 4-Imidazolone-5-propanoate <=> Urocanate + H2O (R02914, EC 4.2.1.49). Catalysed by urocanate hydratase: CFK38_03325.
Step 3: 4-Imidazolone-5-propanoate => N-Formimino-L-glutamate. 4-Imidazolone-5-propanoate + H2O <=> N-Formimino-L-glutamate (R02288, EC 3.5.2.7). Catalysed by imidazolonepropionase: CFK38_03345.
Step 4: N-Formimino-L-glutamate => N-Formyl-L-glutamate. Reaction R02286. No gene is listed for this step.
Step 5: N-Formyl-L-glutamate => L-Glutamate. Reaction R00525. No gene is listed for this step.
- Alternative to steps 4-5: N-Formimino-L-glutamate => L-Glutamate. N-Formimino-L-glutamate + H2O <=> L-Glutamate + Formamide (R02285, EC 3.5.3.8). Catalysed by formiminoglutamase: hutG (CFK38_03305).

Further reactions:
- Imidazole-4-acetaldehyde => Imidazole-4-acetate. Imidazole-4-acetaldehyde + NAD+ + H2O <=> Imidazole-4-acetate + NADH + H+ (R04065, EC 1.2.1.3). Catalysed by aldehyde dehydrogenase (NAD+): CFK38_01390.

Compounds on the reference map, across all species:
L-Glutamate; 2-Oxoglutarate; L-Aspartate; 5-Phospho-alpha-D-ribose 1-diphosphate; L-Histidine; Carnosine; Histamine; N-Formimino-L-glutamate; Urocanate; L-Histidinol; N-Formyl-L-aspartate; N-Formyl-L-glutamate; L-Histidinol phosphate; N(pi)-Methyl-L-histidine; beta-Alanyl-N(pi)-methyl-L-histidine; 3-(Imidazol-4-yl)-2-oxopropyl phosphate; L-Histidinal; 1-(5-Phospho-D-ribosyl)-ATP; Phosphoribosyl-AMP; Imidazole-4-acetate; Imidazol-5-yl-pyruvate; N-Formimino-L-aspartate; 4-Imidazolone-5-propanoate; 1-(5-Phosphoribosyl)imidazole-4-acetate; D-erythro-1-(Imidazol-4-yl)glycerol 3-phosphate; 1-(5'-Phosphoribosyl)-5-amino-4-imidazolecarboxamide; 5-(5-Phospho-D-ribosylaminoformimino)-1-(5-phosphoribosyl)-imidazole-4-carboxamide; N-(5'-Phospho-D-1'-ribulosylformimino)-5-amino-1-(5''-phospho-D-ribosyl)-4-imidazolecarboxamide; N-Methylhistamine; Imidazole-4-acetaldehyde; (1-Ribosylimidazole)-4-acetate; 4-Imidazolone-5-acetate; 4-(beta-Acetylaminoethyl)imidazole; Hydantoin-5-propionate; Imidazole lactate; Ergothioneine; Thiourocanic acid; 4-Oxoglutaramate; Hercynine; Methylimidazole acetaldehyde; Methylimidazoleacetic acid; N-Carbamyl-L-glutamate; Isoglutamine; Formylisoglutamine; Dihydrourocanate; S-(Hercyn-2-yl)-L-cysteine S-oxide; gamma-L-Glutamyl-S-(hercyn-2-yl)-L-cysteine S-oxide

This pathway is Histidine metabolism - Brachybacterium vulturis.
KEGG pathway brz00340
Class: Metabolism > Amino acid metabolism

Modules complete in this genome:
- Histidine biosynthesis, PRPP => histidine (M00026)
- Histidine degradation, histidine => N-formiminoglutamate => glutamate (M00045)

Related pathways:
- Pentose phosphate pathway; Purine metabolism; Alanine, aspartate and glutamate metabolism
